# Base excision repair - Candidatus Nanopelagicus limnae
KEGG pathway abam03410
Organism: Candidatus Nanopelagicus limnae (Prokaryotes > Bacteria > Actinomycetota > Nanopelagicus)
Genes are placed on KEGG's reference pathway by orthology. The organism may not use every step.
Class: Genetic Information Processing > Replication and repair

[Genes]
  nth (B1s21122_05985): endonuclease III [K10773; EC 3.2.2.-, 4.2.99.18]
  B1s21122_03215: uracil-DNA glycosylase [K03648; EC 3.2.2.27]
  B1s21122_04060: formamidopyrimidine-DNA glycosylase [K10563; EC 3.2.2.23, 4.2.99.18]
  B1s21122_03970: deoxyribonuclease IV [K01151; EC 3.1.21.2]
  B1s21122_02060: DNA ligase (NAD+) [K01972; EC 6.5.1.2]
